Gut microbiome atlas model msp_1159: beta-Alanine metabolism
Organism: unclassified Collinsella (metagenomic species pangenome msp_1159)
3 reactions.
The model file names no subsystems; reactions are grouped by the subsystem or pathway that their identifiers have in BiGG, VMH, KEGG or MetaCyc, so a group may be only a fragment of its pathway.

- H2O + NAD + 3-Aminopropanal → NADH + 2 H+ + beta-Alanine in the cytosol. beta-Aminopropion aldehyde:NAD+ oxidoreductase (EC 1.2.1.3), no gene assigned.
- ATP + L-Lysine + beta-Alanine → PPi + AMP + beta-Alanyl-L-lysine in the cytosol. L-Lysine:beta-alanine ligase (AMP-forming) (EC 6.3.2.11), no gene assigned.
- ATP + L-Arginine + beta-Alanine → PPi + AMP + beta-Alanyl-L-arginine in the cytosol. L-Arginine:beta-alanine ligase (AMP-forming) (EC 6.3.2.11), no gene assigned.